Ubiquinone and other terpenoid-quinone biosynthesis - Phenylobacterium montanum
KEGG pathway caul00130
Organism: Phenylobacterium montanum (Prokaryotes > Bacteria > Alphaproteobacteria > Phenylobacterium)
The steps and any description are KEGG's general ones. This genome's genes are matched to them by orthology.
Class: Metabolism > Metabolism of cofactors and vitamins

[Ubiquinone biosynthesis, prokaryotes, chorismate (+ polyprenyl-PP) => ubiquinol (module M00117, partly present)]
1. Chorismate <=> 4-Hydroxybenzoate. Reaction R01302. No gene is listed for this step.
2. 4-Hydroxybenzoate + all-trans-Polyprenyl diphosphate => 4-Hydroxy-3-polyprenylbenzoate. all-trans-Polyprenyl diphosphate + 4-Hydroxybenzoate <=> 4-Hydroxy-3-polyprenylbenzoate + Diphosphate (R05000, EC 2.5.1.39). Catalysed by 4-hydroxybenzoate polyprenyltransferase: KCG34_20085.
3. 4-Hydroxy-3-polyprenylbenzoate => 2-Polyprenylphenol. 2-Polyprenylphenol + CO2 <=> 4-Hydroxy-3-polyprenylbenzoate (R04985, EC 4.1.1.98). Catalysed by 4-hydroxy-3-polyprenylbenzoate decarboxylase: KCG34_19410; flavin prenyltransferase: KCG34_16105.
4. 2-Polyprenylphenol => 2-Polyprenyl-6-hydroxyphenol. Reaction R08768. No gene is listed for this step.
5. 2-Polyprenyl-6-hydroxyphenol => 2-Polyprenyl-6-methoxyphenol. 2-Polyprenyl-6-hydroxyphenol + S-Adenosyl-L-methionine <=> 2-Polyprenyl-6-methoxyphenol + S-Adenosyl-L-homocysteine (R08769, EC 2.1.1.222). Catalysed by 2-polyprenyl-6-hydroxyphenyl methylase / 3-demethylubiquinone-9 3-methyltransferase: ubiG (KCG34_20545).
6. 2-Polyprenyl-6-methoxyphenol => 2-Methoxy-6-all-trans-polyprenyl-1,4-benzoquinol. 2-Polyprenyl-6-methoxyphenol + Oxygen <=> 2-Methoxy-6-all-trans-polyprenyl-1,4-benzoquinol + H2O (R12658, EC 1.14.13.-). Catalysed by 2-octaprenyl-6-methoxyphenol hydroxylase: KCG34_14900.
7. 2-Methoxy-6-all-trans-polyprenyl-1,4-benzoquinol => 5-Methoxy-2-methyl-3-(all-trans-polyprenyl)benzene-1,4-diol. S-Adenosyl-L-methionine + 2-Methoxy-6-all-trans-polyprenyl-1,4-benzoquinol <=> S-Adenosyl-L-homocysteine + 5-Methoxy-2-methyl-3-(all-trans-polyprenyl)benzene-1,4-diol (R09737, EC 2.1.1.201). Catalysed by demethylmenaquinone methyltransferase / 2-methoxy-6-polyprenyl-1,4-benzoquinol methylase: ubiE (KCG34_14420).
8. 5-Methoxy-2-methyl-3-(all-trans-polyprenyl)benzene-1,4-diol => 3-Demethylubiquinol. 5-Methoxy-2-methyl-3-(all-trans-polyprenyl)benzene-1,4-diol + Reduced acceptor + Oxygen <=> 3-Demethylubiquinol + Acceptor + H2O (R12067, EC 1.14.99.60). Catalysed by 3-demethoxyubiquinol 3-hydroxylase: KCG34_13090.
9. 3-Demethylubiquinol => Ubiquinol. S-Adenosyl-L-methionine + 3-Demethylubiquinol <=> S-Adenosyl-L-homocysteine + Ubiquinol (R12657, EC 2.1.1.64). Catalysed by 2-polyprenyl-6-hydroxyphenyl methylase / 3-demethylubiquinone-9 3-methyltransferase: ubiG.

[Further reactions]
  Demethylmenaquinol => Menaquinol. Demethylmenaquinol + S-Adenosyl-L-methionine <=> Menaquinol + S-Adenosyl-L-homocysteine (R09736, EC 2.1.1.163). Catalysed by demethylmenaquinone methyltransferase / 2-methoxy-6-polyprenyl-1,4-benzoquinol methylase: ubiE.
  Phylloquinone => Phylloquinol. Phylloquinone + NADH + H+ <=> Phylloquinol + NAD+ (R03816, EC 1.6.5.2). Catalysed by NAD(P)H dehydrogenase (quinone): KCG34_21140; NAD(P)H dehydrogenase (quinone): wrbA (KCG34_04575), KCG34_21535.
  Links 2-Polyprenyl-3-methyl-6-methoxy-1,4-benzoquinone and 2-Polyprenyl-3-methyl-5-hydroxy-6-methoxy-1,4-benzoquinone. 2-Polyprenyl-3-methyl-6-methoxy-1,4-benzoquinone + Reduced acceptor + Oxygen <=> 2-Polyprenyl-3-methyl-5-hydroxy-6-methoxy-1,4-benzoquinone + Acceptor + H2O (R08775, EC 1.14.13.-). Catalysed by 3-demethoxyubiquinol 3-hydroxylase: KCG34_13090.
  Menaquinone => Menaquinol. Menaquinone + H+ + NADH <=> Menaquinol + NAD+ (R02964, EC 1.6.5.2). Catalysed by NAD(P)H dehydrogenase (quinone): KCG34_21140; NAD(P)H dehydrogenase (quinone): wrbA, KCG34_21535.
  3-(4-Hydroxyphenyl)pyruvate => Homogentisate. 3-(4-Hydroxyphenyl)pyruvate + Oxygen <=> Homogentisate + CO2 (R02521, EC 1.13.11.27). Catalysed by 4-hydroxyphenylpyruvate dioxygenase: hppD (KCG34_09690).
  2-Polyprenyl-6-methoxyphenol + Oxygen <=> 2-Polyprenyl-6-methoxy-1,4-benzoquinone + H2O (R08773, EC 1.14.13.-). Catalysed by 2-octaprenyl-6-methoxyphenol hydroxylase: KCG34_14900.
  2-Polyprenyl-6-methoxy-1,4-benzoquinone + S-Adenosyl-L-methionine <=> 2-Polyprenyl-3-methyl-6-methoxy-1,4-benzoquinone + S-Adenosyl-L-homocysteine (R08774). Catalysed by demethylmenaquinone methyltransferase / 2-methoxy-6-polyprenyl-1,4-benzoquinol methylase: ubiE.
